4 hydroxyphenylacetate catabolism in Sphingobium cloacae NBRC 102517
Subsystem of EMBL GEMs Sphingobium cloacae NBRC 102517, a genome-scale metabolic model of Sphingobium cloacae NBRC 102517. It holds 4 reactions and 1 gene.
The model file names no subsystems; reactions are grouped by the subsystem or pathway that their identifiers have in BiGG, VMH, KEGG or MetaCyc, so a group may be only a fragment of its pathway.

- FADH2 + O2 + 4-Hydroxyphenylacetate => FAD + H2O + 3-4-Dihydroxyphenylacetate in the cytosol. 4 hydroxyphenylacetate 3 monooxygenase FADH2 (EC 1.14.14.9), no gene assigned.
- O2 + 3-4-Dihydroxyphenylacetate => H+ + 2-Hydroxy-5-carboxymethylmuconate-Semialdehyde in the cytosol. 3 4 dihydroxyphenylacetate 2 3 dioxygenase (EC 1.13.11.15), no gene assigned.
- H2O + NAD+ + 2-Hydroxy-5-carboxymethylmuconate-Semialdehyde => 2 H+ + NADH + 5-Carboxymethyl-2-hydroxymuconate in the cytosol. 4 carboxy 2 hydroxymuconate 6 semialdehyde dehydrogenase (EC 1.2.1.60), no gene assigned.
- H+ + 5-Carboxy-2-oxohept-3-enedioate => CO2 + 2-Hydroxyhepta-2-4-dienedioate in the cytosol. 5 carboxy 2 oxohept 3 enedioate decarboxylation, encoded by WP_066518516.1.